Pentose and glucuronate interconversion in Rugosimonospora africana

Class: Carbohydrate metabolism. Proteins placed by automatic annotation (unreviewed entries).

Member: mannonate dehydratase (EC 4.2.1.8). Genes: uxuA (Raf01_67800, A0A8J3QZ86)
  D-mannonate = 2-dehydro-3-deoxy-D-gluconate + H2O [RHEA:20097]
